Phenylpropanoid biosynthesis in Azospirillum brasilense Sp245
Subsystem of Path2Models BMID000000142399, a genome-scale metabolic model of Azospirillum brasilense Sp245. It holds 1 reaction and 2 genes.
The model assigns no subsystems; reactions are grouped by the KEGG pathway of their KEGG reaction, so a group may be only a fragment of its pathway. Arrows are two-way because the pipeline did not curate directions.

1. beta-D-Glucosyl-2-coumarinate glucohydrolase (MNXR942_i), EC 3.2.1.21
   H2O + cis-beta-D-glucosyl-2-hydroxycinnamate ⇌ cis-2-coumarate + D-glucopyranose  (intracellular)
   Genes: AZOBR_p280134 or AZOBR_p280136